# RNA processing > RNA modification > tRNA methylation > TRM6-TRM61 tRNA adenosine-methyltransferase complex > component TRM61

Organism: Micromonas commoda
Source: MapMan bin assignment (PLAZA 5.0)

Genes assigned to this bin (1):
- MCO10G191

Identifier: 16.5.7.1.1
Parent bin: RNA processing > RNA modification > tRNA methylation > TRM6-TRM61 tRNA adenosine-methyltransferase complex
